DTDP-L-rhamnose biosynthesis in Thermococcus celer Vu 13 = JCM 8558

Class: Carbohydrate biosynthesis. Proteins placed by automatic annotation (unreviewed entries).

Member: dTDP-4-dehydrorhamnose 3,5-epimerase (EC 5.1.3.13). Genes: A3L02_01755 (A0A218P0C0)
  dTDP-4-dehydro-6-deoxy-alpha-D-glucose = dTDP-4-dehydro-beta-L-rhamnose [RHEA:16969]
